Glutathione metabolism - Caulobacter henricii
KEGG pathway chq00480
Organism: Caulobacter henricii (Prokaryotes > Bacteria > Alphaproteobacteria > Caulobacter)
Projected from a reference pathway through KEGG orthologs, so not all of it need apply to this organism.
Class: Metabolism > Metabolism of other amino acids

[Glutathione biosynthesis, glutamate => glutathione (module M00118, complete in this genome)]
(1) L-Glutamate => gamma-L-Glutamyl-L-cysteine. ATP + L-Glutamate + L-Cysteine <=> ADP + Orthophosphate + gamma-L-Glutamyl-L-cysteine (R00894, EC 6.3.2.2). Catalysed by glutamate---cysteine ligase: AQ619_07065, AQ619_15965.
(2) gamma-L-Glutamyl-L-cysteine => Glutathione. ATP + gamma-L-Glutamyl-L-cysteine + Glycine <=> ADP + Orthophosphate + Glutathione (R00497, EC 6.3.2.3). Catalysed by glutathione synthase: AQ619_16440.

[Further reactions]
* 5-Oxoproline => L-Glutamate. ATP + 5-Oxoproline + 2 H2O <=> ADP + Orthophosphate + L-Glutamate (R00251, EC 3.5.2.9). Catalysed by 5-oxoprolinase (ATP-hydrolysing): AQ619_05520.
* NADPH + Glutathione disulfide => NADP+ + Glutathione. 2 Glutathione + NADP+ <=> Glutathione disulfide + NADPH + H+ (R00115, EC 1.8.1.7). Catalysed by glutathione reductase (NADPH): AQ619_05880, AQ619_07070.
* Glutathione => Glutathione disulfide. Hydrogen peroxide + 2 Glutathione <=> Glutathione disulfide + 2 H2O (R00274, EC 1.11.1.9). Catalysed by glutathione peroxidase: AQ619_08895.
* Glutathione => Cys-Gly + L-Glutamate. Glutathione + H2O <=> Cys-Gly + L-Glutamate (R00494, EC 3.4.19.13). Catalysed by gamma-glutamyltranspeptidase / glutathione hydrolase: AQ619_02455, AQ619_16355, AQ619_16605, AQ619_12700.
* Cys-Gly => Glycine + L-Cysteine. Cys-Gly + H2O <=> L-Cysteine + Glycine (R00899, EC 3.4.11.1, 3.4.11.2). Catalysed by leucyl aminopeptidase: AQ619_14095, AQ619_08245; aminopeptidase N: pepN (AQ619_12145).
* Glutathione + L-Amino acid => (5-L-Glutamyl)-L-amino acid + Cys-Gly. Glutathione + L-Amino acid <=> Cys-Gly + (5-L-Glutamyl)-L-amino acid (R01262, EC 2.3.2.2). Catalysed by gamma-glutamyltranspeptidase / glutathione hydrolase: AQ619_02455, AQ619_16355, AQ619_16605, AQ619_12700.
* RX + Glutathione => R-S-Glutathione. RX + Glutathione <=> Halide + R-S-Glutathione (R03522, EC 2.5.1.18). Catalysed by glutathione S-transferase: AQ619_13950, AQ619_04875, AQ619_07080, AQ619_12465, AQ619_11715, AQ619_16455, AQ619_11160, AQ619_17270, AQ619_02850, AQ619_12170, AQ619_16555, AQ619_14910, AQ619_16400.
* R-S-Glutathione => R-S-Cysteinylglycine + L-Glutamate. R-S-Glutathione + H2O <=> R-S-Cysteinylglycine + L-Glutamate (R03916, EC 2.3.2.2). Catalysed by gamma-glutamyltranspeptidase / glutathione hydrolase: AQ619_02455, AQ619_16355, AQ619_16605, AQ619_12700.
* R-S-Cysteinylglycine => S-Substituted L-cysteine + Glycine. R-S-Cysteinylglycine + H2O <=> S-Substituted L-cysteine + Glycine (R04951, EC 3.4.11.1, 3.4.11.2). Catalysed by leucyl aminopeptidase: AQ619_14095, AQ619_08245; aminopeptidase N: pepN.
* Glutathione <=> Cys-Gly + 5-Oxoproline (R11861, EC 4.3.2.7). Catalysed by glutathione-specific gamma-glutamylcyclotransferase: AQ619_10805.
* Glutathione => Glutathione disulfide. 2 Glutathione + ROOH <=> Glutathione disulfide + H2O + ROH (R12578, EC 1.11.1.27). Catalysed by glutaredoxin/glutathione-dependent peroxiredoxin: AQ619_01320.
* NADP+ => NADPH. Isocitrate + NADP+ <=> 2-Oxoglutarate + CO2 + NADPH + H+ (R00267, EC 1.1.1.42). Catalysed by isocitrate dehydrogenase: AQ619_05140.
* NADP+ => NADPH. beta-D-Glucose 6-phosphate + NADP+ <=> D-Glucono-1,5-lactone 6-phosphate + NADPH + H+ (R02736, EC 1.1.1.363, 1.1.1.49). Catalysed by glucose-6-phosphate 1-dehydrogenase: AQ619_11595.
* L-Ornithine => Putrescine. L-Ornithine <=> Putrescine + CO2 (R00670, EC 4.1.1.17). Catalysed by ornithine decarboxylase: AQ619_15485.

[Modules complete in this genome]
* Glutathione biosynthesis, glutamate => glutathione (M00118)
